# Phenylalanine, tyrosine and tryptophan biosynthesis - Brachyistius frenatus (kelp perch)
KEGG pathway bfre00400
Organism: Brachyistius frenatus (kelp perch) (Eukaryotes > Animals > Fishes > other Teleostei)
The steps and any description are KEGG's general ones. This genome's genes are matched to them by orthology.
Class: Metabolism > Amino acid metabolism

[Reactions]
Phenylpyruvate <=> L-Phenylalanine. L-Phenylalanine + 2-Oxoglutarate <=> Phenylpyruvate + L-Glutamate (R00694, EC 2.6.1.1, 2.6.1.5). Catalysed by tyrosine aminotransferase: tat (138630173); aspartate aminotransferase, cytoplasmic: 138615709, got1 (138617543), got1l1 (138621512); aspartate aminotransferase, mitochondrial: 138618080.
3-(4-Hydroxyphenyl)pyruvate <=> L-Tyrosine. L-Tyrosine + 2-Oxoglutarate <=> 3-(4-Hydroxyphenyl)pyruvate + L-Glutamate (R00734, EC 2.6.1.1, 2.6.1.5). Catalysed by tyrosine aminotransferase: tat; aspartate aminotransferase, cytoplasmic: 138615709, got1, got1l1; aspartate aminotransferase, mitochondrial: 138618080.
L-Phenylalanine => Phenylpyruvate. L-Phenylalanine + H2O + Oxygen <=> Phenylpyruvate + Ammonia + Hydrogen peroxide (R00689, EC 1.4.3.2). Catalysed by L-amino-acid oxidase: il4i1 (138632471), 138636548.
L-Phenylalanine => L-Tyrosine. Tetrahydrobiopterin + L-Phenylalanine + Oxygen <=> Dihydrobiopterin + L-Tyrosine + H2O (R01795, EC 1.14.16.1). Catalysed by phenylalanine-4-hydroxylase: pah (138621988).
L-Tyrosine => 3-(4-Hydroxyphenyl)pyruvate. L-Tyrosine + H2O + Oxygen <=> 3-(4-Hydroxyphenyl)pyruvate + Ammonia + Hydrogen peroxide (R00729, EC 1.4.3.2). Catalysed by L-amino-acid oxidase: il4i1, 138636548.
